Lysine degradation in Saccharomyces cerevisiae S288C
Subsystem of ecMitoYeast_batch_w_carriers (mitoYeast-GEM), a genome-scale metabolic model of Saccharomyces cerevisiae S288C. It holds 21 reactions and 13 genes.

reaction | equation | compartment | EC | gene rule | PMID
r_0174No1: aldehyde dehydrogenase (acetylaldehyde, NAD) (No1) | acetaldehyde + H2O + NAD + 7.7375e-06 holo_prot_P46367 -> acetate + 2 H+ + NADH | mitochondrion | - | ALD4 | -
arm_r_0175: aldehyde dehydrogenase (acetylaldehyde, NADP) (arm) | acetaldehyde + H2O + NADP(+) -> pmet_r_0175 | mitochondrion | - | ALD5 or ALD4 | -
r_0175No1: aldehyde dehydrogenase (acetylaldehyde, NADP) (No1) | 7.7375e-06 holo_prot_P40047 + pmet_r_0175 -> acetate + 2 H+ + NADPH | mitochondrion | - | ALD5 | -
r_0175No2: aldehyde dehydrogenase (acetylaldehyde, NADP) (No2) | 7.7375e-06 holo_prot_P46367 + pmet_r_0175 -> acetate + 2 H+ + NADPH | mitochondrion | - | ALD4 | -
r_0176No1: aldehyde dehydrogenase (indole-3-acetaldehyde, NAD) (No1) | H2O + indol-3-ylacetaldehyde + NAD + 3.9085e-06 holo_prot_P46367 -> 2 H+ + indole-3-acetate + NADH | mitochondrion | - | ALD4 | -
arm_r_0178: aldehyde dehydrogenase (indole-3-acetaldehyde, NADP) (arm) | H2O + indol-3-ylacetaldehyde + NADP(+) -> pmet_r_0178 | mitochondrion | - | ALD5 or ALD4 | -
r_0178No1: aldehyde dehydrogenase (indole-3-acetaldehyde, NADP) (No1) | 3.9085e-06 holo_prot_P40047 + pmet_r_0178 -> 2 H+ + indole-3-acetate + NADPH | mitochondrion | - | ALD5 | -
r_0178No2: aldehyde dehydrogenase (indole-3-acetaldehyde, NADP) (No2) | 3.9085e-06 holo_prot_P46367 + pmet_r_0178 -> 2 H+ + indole-3-acetate + NADPH | mitochondrion | - | ALD4 | -
r_0201No1: Aminobutyraldehyde dehydrogenase (No1) | 4-aminobutanal + H2O + NAD + 3.9085e-06 holo_prot_P46367 -> gamma-aminobutyrate + 2 H+ + NADH | mitochondrion | - | ALD4 | -
r_0989No1: saccharopine dehydrogenase (NADP, L-glutamate forming) (No1) | H+ + L-allysine + L-glutamate + NADPH + 8.4748e-07 holo_prot_P38999 -> H2O + L-saccharopine + NADP(+) | cytoplasm | - | LYS9 | -
r_0988No1: saccharopine dehydrogenase (NAD, L-lysine forming) (No1) | H2O + L-saccharopine + NAD + 1.4775e-05 holo_prot_P38998 -> 2-oxoglutarate + H+ + L-lysine + NADH | cytoplasm | - | LYS1 | -
r_0173No1: aldehyde dehydrogenase (acetaldehyde, NADP) (No1) | acetaldehyde + H2O + NADP(+) + 1.2626e-05 holo_prot_P54115 -> acetate + 2 H+ + NADPH | cytoplasm | - | ALD6 | -
r_0177No1: aldehyde dehydrogenase (indole-3-acetaldehyde, NADP) (No1) | H2O + indol-3-ylacetaldehyde + NADP(+) + 1.2626e-05 holo_prot_P54115 -> 2 H+ + indole-3-acetate + NADPH | cytoplasm | - | ALD6 | -
r_1023No1: succinate-semialdehyde dehydrogenase (NADP) (No1) | H2O + NADP(+) + succinic semialdehyde + 0.000466012 holo_prot_P38067 -> 2 H+ + NADPH + succinate | cytoplasm | - | UGA2 | -
r_0103No1: acetyl-CoA C-acetyltransferase (No1) | 2 acetyl-CoA + 3.0864e-07 holo_prot_P41338 -> acetoacetyl-CoA + CoA | cytoplasm | - | ERG10 | -
r_0103_REVNo1: acetyl-CoA C-acetyltransferase (reversible) (No1) | acetoacetyl-CoA + CoA + 5.5556e-11 holo_prot_P41338 -> 2 acetyl-CoA | cytoplasm | - | ERG10 | -
arm_r_0505: glycine-cleavage complex (lipoamide) (arm) | dihydrolipoamide + NAD -> pmet_r_0505 | mitochondrion | - | (GCV3 and GCV1 and LPD1 and GCV2) or (KGD2 and LPD1 and KGD1) | -
r_0505No1: glycine-cleavage complex (lipoamide) (No1) | 3.0899e-07 holo_prot_P39726 + 3.0899e-07 holo_prot_P09624 + 3.0899e-07 holo_prot_P48015 + 3.0899e-07 holo_prot_P49095 + pmet_r_0505 -> H+ + lipoamide + NADH | mitochondrion | - | GCV3 and GCV1 and LPD1 and GCV2 | -
r_0832No1: oxoglutarate dehydrogenase (lipoamide) (No1) | 2-oxoglutarate + H+ + lipoamide + 4.996e-06 holo_prot_P19262 + 4.996e-06 holo_prot_P09624 + 4.996e-06 holo_prot_P20967 -> CO2 + S(8)-succinyldihydrolipoamide | mitochondrion | - | KGD2 and LPD1 and KGD1 | -
r_0831No1: oxoglutarate dehydrogenase (dihydrolipoamide S-succinyltransferase) (No1) | CoA + S(8)-succinyldihydrolipoamide + 4.996e-06 holo_prot_P19262 + 4.996e-06 holo_prot_P09624 + 4.996e-06 holo_prot_P20967 -> dihydrolipoamide + succinyl-CoA | mitochondrion | - | KGD2 and LPD1 and KGD1 | -
r_0505No2: glycine-cleavage complex (lipoamide) (No2) | 9.992e-06 holo_prot_P19262 + 9.992e-06 holo_prot_P09624 + 9.992e-06 holo_prot_P20967 + pmet_r_0505 -> H+ + lipoamide + NADH | mitochondrion | - | KGD2 and LPD1 and KGD1 | -

Genes: ERG10, ALD6, ALD4, ALD5, GCV3, GCV1, LPD1, GCV2, KGD2, KGD1, LYS1, LYS9, UGA2